Glutathione biosynthesis in Tibeticola sediminis

Class: Sulfur metabolism. Proteins placed by automatic annotation (unreviewed entries).

Sub-pathway: glutathione from L-cysteine and L-glutamate
Step 2 of 2: glutathione synthase (EC 6.3.2.3). Genes: gshB (EDC62_1791, A0A3N4UHN4)
  gamma-L-glutamyl-L-cysteine + glycine + ATP = glutathione + ADP + phosphate + H(+) [RHEA:13557]
